Organism: Fluviicola taffensis DSM 16823, genome GCF_000194605.1 (Bacteroidota); 1 of 6 orthologous groups of one pathway present.

- GdhA, Glutamate dehydrogenase (COG0334; EC 1.4.1.2;EC 1.4.1.4): FLUTA_RS02570 (WP_013685292.1, 451 aa), FLUTA_RS05675 (WP_043023663.1, 425 aa), FLUTA_RS12775 (WP_013687299.1, 409 aa), FLUTA_RS17175 (WP_013688174.1, 365 aa)
Not found in this genome: GlnA (COG0174), GltB1 (COG0067), GltB2 (COG0069), GltB3 (COG0070), GltD (COG0493)

Pathway or system: Glutamine biosynthesis.
